Degradation of flavonoids - Halioxenophilus aromaticivorans
KEGG pathway haro00946
Organism: Halioxenophilus aromaticivorans (Prokaryotes > Bacteria > other Gammaproteobacteria > Halioxenophilus)
Projected from a reference pathway through KEGG orthologs, so not all of it need apply to this organism.
Only part of this genome's gene assignments is listed here.
Class: Metabolism > Biosynthesis of other secondary metabolites

[Reactions]
- Naringenin <=> 5,7,8-Trihydroxy-2-(4-hydroxyphenyl)-2,3-dihydro-4H-chromen-4-one (R13074). Catalysed by naringenin degradation protein FdeE: R50071_03240.
